One subsystem of Gut microbiome atlas model msp_0997, a genome-scale metabolic model of unclassified Prevotella (metagenomic species pangenome msp_0997): 9 reactions.
The model file names no subsystems; reactions are grouped by the subsystem or pathway that their identifiers have in BiGG, VMH, KEGG or MetaCyc, so a group may be only a fragment of its pathway.

- H2O + Glycerophosphocholine => Glycerol-3-phosphate + Choline in the cytosol. sn-Glycero-3-phosphocholine glycerophosphohydrolase (EC 3.1.4.2, 3.1.4.46), no gene assigned.
- FAD + Glycerol-3-phosphate <=> Glycerone-phosphate + FADH2 in the cytosol. sn-Glycerol-3-phosphate:(acceptor) 2-oxidoreductase (EC 1.1.99.5), no gene assigned.
- NADPH + H+ + Glycerone-phosphate => NADP + Glycerol-3-phosphate in the cytosol. sn-Glycerol-3-phosphate:NADP+ 2-oxidoreductase (EC 1.1.1.261, 1.1.1.94), no gene assigned.
- Glycerol-3-phosphate + CDP-diacylglycerol => CMP + Phosphatidylglycerophosphate in the cytosol. CDPdiacylglycerol:sn-glycerol-3-phosphate 3-phosphatidyltransferase (EC 2.7.8.5), no gene assigned.
- H2O + Phosphatidylglycerophosphate => Phosphate + H+ + Phosphatidylglycerol in the cytosol. Phosphatidylglycerophosphate phosphohydrolase (EC 3.1.3.27), no gene assigned.
- 2 Phosphatidylglycerol <=> Glycerol + Cardiolipin in the cytosol. cardiolipin synthase (EC 2.7.8.-), no gene assigned.
- H2O + Glycerophosphoethanolamine => Glycerol-3-phosphate + Aminoethanol in the cytosol. sn-Glycero-3-phosphoethanolamine glycerophosphohydrolase (EC 3.1.4.2, 3.1.4.46), no gene assigned.
- CTP + 1,2-diacyl-sn-glycerol 3-phosphate <=> PPi + CDP-diacylglycerol in the cytosol. CTP:phosphatidate cytidyltransferase (EC 2.7.7.41), no gene assigned.
- H+ + ps_BS => CO2 + Phosphatidylethanolamine in the cytosol. Phsophatidyl-L-serine carboxy-lyase (EC 4.1.1.65), no gene assigned.

Subsystem: Glycerophospholipid metabolism